L-threonine biosynthesis in Halomonas elongata DSM 2581

Class: Amino-acid biosynthesis. Proteins placed by automatic annotation (unreviewed entries).

Sub-pathway: L-threonine from L-aspartate
Step 1 of 5: aspartate kinase (EC 2.7.2.4). Genes: lysC (HELO_3742, E1V8H0)
  L-aspartate + ATP = 4-phospho-L-aspartate + ADP [RHEA:23776]
Step 2 of 5: aspartate-semialdehyde dehydrogenase (EC 1.2.1.11). Genes: asd (HELO_2235, E1VB58)
  L-aspartate 4-semialdehyde + phosphate + NADP(+) = 4-phospho-L-aspartate + NADPH + H(+) [RHEA:24284]
Step 3 of 5: homoserine dehydrogenase (EC 1.1.1.3). Genes: hom (HELO_3857, E1V969)
  L-homoserine + NAD(+) = L-aspartate 4-semialdehyde + NADH + H(+) [RHEA:15757]
Step 4 of 5: homoserine kinase (EC 2.7.1.39). Genes: thrB (HELO_4004, E1VA00)
  L-homoserine + ATP = O-phospho-L-homoserine + ADP + H(+) [RHEA:13985]
Step 5 of 5: threonine synthase (EC 4.2.3.1). Genes: thrC (HELO_3856, E1V968)
  O-phospho-L-homoserine + H2O = L-threonine + phosphate [RHEA:10840]
